Pathway: ATP-dependent chromatin remodeling - Nipponia nippon (crested ibis)
KEGG pathway nni03082
Organism: Nipponia nippon (crested ibis) (Eukaryotes > Animals > Birds > other Neoaves)
The steps and any description are KEGG's general ones. This genome's genes are matched to them by orthology.
Class: Genetic Information Processing > Chromosome

## Genes
  SMARCA5 (104015985): SWI/SNF-related matrix-associated actin-dependent regulator of chromatin subfamily [K11654; EC 5.6.2.-]
  BAZ1A (104011802): LOW QUALITY PROTEIN: bromodomain adjacent to zinc finger domain protein 1A [K11655]
  BAZ1B (104012474): tyrosine-protein kinase BAZ1B [K11658]
  BAZ2A (104015915): bromodomain adjacent to zinc finger domain protein 2A [K15224]
  BAZ2B (104012359): bromodomain adjacent to zinc finger domain protein 2B [K26167]
  CHRAC1 (104020581): chromatin accessibility complex protein 1 [K11656]
  POLE3 (104022693): DNA polymerase epsilon subunit 3 [K02326; EC 2.7.7.7]
  RSF1 (104022738): LOW QUALITY PROTEIN: remodeling and spacing factor 1 [K11657]
  SMARCA1 (104023666): probable global transcription activator SNF2L1 [K11727; EC 5.6.2.-]
  BPTF (104014300): nucleosome-remodeling factor subunit BPTF [K11728]
  RBBP4 (104017757): histone-binding protein RBBP4 [K10752]
  RBBP7 (104022523): histone-binding protein RBBP7 [K11659]
  CECR2 (104020206): cat eye syndrome critical region protein 2 [K25830]
  CHD4 (104009426): LOW QUALITY PROTEIN: chromodomain-helicase-DNA-binding protein 4 [K11643; EC 5.6.2.-]
  HDAC2 (104008583): histone deacetylase 2 [K06067; EC 3.5.1.98]
  HDAC1 (104017768): histone deacetylase 1 [K06067; EC 3.5.1.98]
  MBD2 (104010838): methyl-CpG-binding domain protein 2 [K11590]
  MBD3 (104009634): methyl-CpG-binding domain protein 3 [K11591]
  MTA1 (104010452): metastasis-associated protein MTA1 [K11660]
  MTA3 (104019723): metastasis-associated protein MTA3 [K11660]
  GATAD2A (104013676): transcriptional repressor p66-alpha isoform X1 [K23194]
  GATAD2B (104018255): LOW QUALITY PROTEIN: transcriptional repressor p66-beta [K23194]
  PHF6 (104012881): PHD finger protein 6 isoform X1 [K23310]
  CDK2AP1 (104019642): cyclin-dependent kinase 2-associated protein 1 isoform X1 [K26454]
  SMARCA2 (104010153): LOW QUALITY PROTEIN: probable global transcription activator SNF2L2 [K11647; EC 5.6.2.-]
  SMARCB1 (104011425): SWI/SNF-related matrix-associated actin-dependent regulator of chromatin subfamily [K11648]
  SMARCC2 (104013748): SWI/SNF complex subunit SMARCC2 [K11649]
  SMARCC1 (104019235): SWI/SNF complex subunit SMARCC1 [K11649]
  SMARCD3 (104011533): SWI/SNF-related matrix-associated actin-dependent regulator of chromatin subfamily [K11650]
  member: 3 [K11650]
  SMARCD1 (104011984): SWI/SNF-related matrix-associated actin-dependent regulator of chromatin subfamily [K11650]
  SMARCD2 (104012266): SWI/SNF-related matrix-associated actin-dependent regulator of chromatin subfamily [K11650]
  SMARCE1 (104009852): SWI/SNF-related matrix-associated actin-dependent regulator of chromatin subfamily E member 1 [K11651]
  ACTG1 (104014277): actin, cytoplasmic 2 isoform X1 [K05692]
  ACTB (104015100): actin, cytoplasmic 1 isoform X1 [K05692]
  104016716: actin, cytoplasmic type 5 isoform X1 [K05692]
  ACTL6A (104019606): actin-like protein 6A [K11340]
  BCL7A (104019462): B-cell CLL/lymphoma 7 protein family member [K25605]
  SS18L1 (104009573): calcium-responsive transactivator isoform X1 [K15623]
  SS18 (104018139): protein SSXT [K15623]
  ARID1B (104008790): AT-rich interactive domain-containing protein 1B [K11653]
  ARID1A (104017716): AT-rich interactive domain-containing protein 1A [K11653]
  DPF3 (104020326): zinc finger protein DPF3 isoform X1 [K22198]
  DPF2 (104008774): zinc finger protein ubi-d4 [K13196]
  ARID2 (104013617): LOW QUALITY PROTEIN: AT-rich interactive domain-containing protein 2 [K11765]
  PBRM1 (104008701): LOW QUALITY PROTEIN: protein polybromo-1 [K11757]
  BRD7 (104011288): bromodomain-containing protein 7 [K11723]
  PHF10 (104017888): LOW QUALITY PROTEIN: PHD finger protein 10 [K22197]
  BRD9 (104021866): bromodomain-containing protein 9 [K22184]
  BICRA (104021133): LOW QUALITY PROTEIN: glioma tumor suppressor candidate region gene 1 protein [K25612]
  BICRAL (104019686): GLTSCR1-like protein [K25613]
  INO80 (104020359): DNA helicase INO80 [K11665; EC 5.6.2.-]
  INO80B (104011633): INO80 complex subunit [K11666]
  INO80C (104013416): LOW QUALITY PROTEIN: INO80 complex subunit [K11667]
